iron reduction and absorption

Organism: Marchantia polymorpha
Source: MpolymorphaCyc enzyme list, placed on PMN pathways by enzyme name (computationally predicted pathway/genome database)

Identifier: PWY-5934
Synonyms: Fe(III)-reduction; Fe(II) transport; Fe(III)-chelation and Fe(II) transport; strategy I iron uptake
Pathway class: Iron Metabolism
Evidence in the reference record: experimental
References: PMID 10067892, 11389759, 12084823

Summary (from the reference record of this pathway):
Iron deficiency effects all aspects of plant development especially photosynthesis, respiration, and growth processes. Though abundant in soil iron is frequently in an insoluble form and consequently plants have evolved several tightly regulated strategies to absorb this vital micronutrient. Chelation of Fe3+ by secreted molecules from the plant roots is one such strategy [PMID 17449639]. Under low Fe conditions an iron chelate reductase is induced wich reduce the Fe3+ to Fe2+. This is then taken into the plant by Fe-regulated transporters in the roots, this mechanism is wide spread in non graminaceous plants.

Reaction steps:
1. 2 siderophore-bound Fe(III) + NADH => 2 siderophore-bound Fe(II) + NAD+ + H+ (EC 1.16.1.7; FERRIC-CHELATE-REDUCTASE-RXN)
   enzyme: ferric-chelate reductase (NADH), encoded by Mapoly0135s0044, Mapoly0135s0045, Mapoly0193s0016, Mapoly1583s0001, Mapoly2108s0001, Mapoly0043s0144, Mapoly0049s0007, Mapoly0193s0014, Mapoly0002s0287, Mapoly1790s0001, Mapoly0059s0068, Mapoly0193s0013, Mapoly0193s0015, Mapoly0047s0053, Mapoly0047s0055, Mapoly0047s0057, Mapoly0093s0090, Mapoly1441s0001, Mapoly1385s0001, Mapoly1385s0002, Mapoly1593s0001, Mapoly0033s0165
2. a siderophore-bound Fe(II) + H+ => a siderophore + Fe2+ (RXN-14960; spontaneous)
3. 2 Fe2+ [out] => 2 Fe2+ [in] (TRANS-RXN-171; location: extracellular space to cytosol)
   no enzyme is linked to this step in the database

Genes (22): Mapoly0135s0044, Mapoly0135s0045, Mapoly0193s0016, Mapoly1583s0001, Mapoly2108s0001, Mapoly0043s0144, Mapoly0049s0007, Mapoly0193s0014, Mapoly0002s0287, Mapoly1790s0001, Mapoly0059s0068, Mapoly0193s0013, Mapoly0193s0015, Mapoly0047s0053, Mapoly0047s0055, Mapoly0047s0057, Mapoly0093s0090, Mapoly1441s0001, Mapoly1385s0001, Mapoly1385s0002, Mapoly1593s0001, Mapoly0033s0165
